DNA replication - Spiroplasma mirum ATCC 29335 SMCA
KEGG pathway smia03030
Organism: Spiroplasma mirum ATCC 29335 SMCA (Prokaryotes > Bacteria > Mycoplasmatota > Spiroplasma)
Projected from a reference pathway through KEGG orthologs, so not all of it need apply to this organism.
Class: Genetic Information Processing > Replication and repair

[Genes]
P344_05585: hypothetical protein [K02337; EC 2.7.7.7]
P344_04935: hypothetical protein [K03763; EC 2.7.7.7]
P344_00040: hypothetical protein [K02343; EC 2.7.7.7]
P344_00060: hypothetical protein [K02341; EC 2.7.7.7]
P344_00805: hypothetical protein [K02340; EC 2.7.7.7]
P344_00015: DNA polymerase III subunit beta [K02338; EC 2.7.7.7]
P344_01655: DNA helicase [K02314; EC 5.6.2.3]
P344_04900: hypothetical protein [K02316; EC 2.7.7.101]
P344_00195: single-stranded DNA-binding protein [K03111]
P344_05935: hypothetical protein [K03470; EC 3.1.26.4]
P344_04200: hypothetical protein [K03471; EC 3.1.26.4]
P344_07010: hypothetical protein [K02335; EC 2.7.7.7]
P344_06395: hypothetical protein [K01972; EC 6.5.1.2]
